MapMan bin: Cell cycle organisation > cytokinesis > phragmoplast microtubule organization
Species: Acer truncatum
Database: MapMan bin assignment (PLAZA 5.0)
Identifier: 13.4.3
Parent bin: Cell cycle organisation > cytokinesis
Child terms with annotated genes: Cell cycle organisation > cytokinesis > phragmoplast microtubule organization > microtubule plus-end-tracking protein (EB1) (3); Cell cycle organisation > cytokinesis > phragmoplast microtubule organization > Kinesin-12-regulating protein kinase (TIO) (1); Cell cycle organisation > cytokinesis > phragmoplast microtubule organization > microtubule-based motor protein (Kinesin-10) (2); Cell cycle organisation > cytokinesis > phragmoplast microtubule organization > microtubule-associated protein (MAP65-3) (2); Cell cycle organisation > cytokinesis > phragmoplast microtubule organization > microtubule-associated protein (MAP65-2) (2); Cell cycle organisation > cytokinesis > phragmoplast microtubule organization > phragmoplast integrity regulator (Kinesin-12) (4)

Cell cycle organisation > cytokinesis > phragmoplast microtubule organization > microtubule plus-end-tracking protein (EB1) (3):
Atru.chr3.254 Atru.chr9.2272 Atru.chr9.2278

Cell cycle organisation > cytokinesis > phragmoplast microtubule organization > Kinesin-12-regulating protein kinase (TIO) (1):
Atru.chr8.760

Cell cycle organisation > cytokinesis > phragmoplast microtubule organization > microtubule-based motor protein (Kinesin-10) (2):
Atru.chr4.2006, Atru.chr1.2729

Cell cycle organisation > cytokinesis > phragmoplast microtubule organization > microtubule-associated protein (MAP65-3) (2):
- Atru.chr1.633
- Atru.chr5.315

Cell cycle organisation > cytokinesis > phragmoplast microtubule organization > microtubule-associated protein (MAP65-2) (2):
Atru.chr2.3533, Atru.chr2.3552

Cell cycle organisation > cytokinesis > phragmoplast microtubule organization > phragmoplast integrity regulator (Kinesin-12) (4):
Atru.chr3.3051 Atru.chr3.3060 Atru.chr4.3126 Atru.chr5.2828
